Organism: Caenorhabditis brenneri. Proteins placed by automatic annotation (unreviewed entries).

Member: diphthine--ammonia ligase (EC 6.3.1.14). Genes: CAEBREN_06780 (G0NJN8), CAEBREN_25864 (G0PEH9)
  diphthine-[translation elongation factor 2] + NH4(+) + ATP = diphthamide-[translation elongation factor 2] + AMP + diphosphate + H(+) [RHEA:19753]
Member: 2-(3-amino-3-carboxypropyl)histidine synthase (EC 2.5.1.108). Genes: CAEBREN_18678 (G0N5T2)
  L-histidyl-[translation elongation factor 2] + S-adenosyl-L-methionine = 2-[(3S)-amino-3-carboxypropyl]-L-histidyl-[translation elongation factor 2] + S-methyl-5'-thioadenosine + H(+) [RHEA:36783]
Member: diphthine methyl ester synthase (EC 2.1.1.314). Genes: CAEBREN_06666 (G0MV97)
  2-[(3S)-amino-3-carboxypropyl]-L-histidyl-[translation elongation factor 2] + 4 S-adenosyl-L-methionine = diphthine methyl ester-[translation elongation factor 2] + 4 S-adenosyl-L-homocysteine + 3 H(+) [RHEA:42652]
Other members. Genes: CAEBREN_02601 (G0MVK5)

Pathway: peptidyl-diphthamide biosynthesis (protein modification) in Caenorhabditis brenneri.
